Organism: Nostoc flagelliforme CCNUN1. Proteins placed by automatic annotation (unreviewed entries).

Sub-pathway: 1,4-dihydroxy-2-naphthoate from chorismate
Step 2 of 7: 2-succinyl-5-enolpyruvyl-6-hydroxy-3-cyclohexene-1-carboxylic-acid synthase (EC 2.2.1.9). Genes: menD (COO91_04404, A0A2K8SSH0)
  isochorismate + 2-oxoglutarate + H(+) = 5-enolpyruvoyl-6-hydroxy-2-succinyl-cyclohex-3-ene-1-carboxylate + CO2 [RHEA:25593]
Step 4 of 7: o-succinylbenzoate synthase (EC 4.2.1.113). Genes: menC (COO91_09024, A0A2K8T732)
  (1R,6R)-6-hydroxy-2-succinyl-cyclohexa-2,4-diene-1-carboxylate = 2-succinylbenzoate + H2O [RHEA:10196]
Step 6 of 7: 1,4-dihydroxy-2-naphthoyl-CoA synthase (EC 4.1.3.36). Genes: menB (COO91_04410, A0A2K8SSW3)
  2-succinylbenzoyl-CoA + H(+) = 1,4-dihydroxy-2-naphthoyl-CoA + H2O [RHEA:26562]
Step 7 of 7: 1,4-dihydroxy-2-naphthoyl-CoA hydrolase (EC 3.1.2.28). Genes: COO91_09022 (A0A2K8T5M4)
  1,4-dihydroxy-2-naphthoyl-CoA + H2O = 1,4-dihydroxy-2-naphthoate + CoA + H(+) [RHEA:26309]

Pathway: 1,4-dihydroxy-2-naphthoate biosynthesis (quinol/quinone metabolism) in Nostoc flagelliforme CCNUN1.
